Organism: Trifolium pratense
Source: MapMan bin assignment (PLAZA 5.0)

Large subunit alpha (1):
TPR.G32382

Large subunit beta (1):
TPR.G22570

Medium subunit mu (1):
TPR.G7843

MapMan bin: Vesicle trafficking > post-Golgi trafficking > clathrin coated vesicle (CCV) machinery > AP-2 cargo adaptor complex
Identifier: 22.3.1.3
Parent bin: Vesicle trafficking > post-Golgi trafficking > clathrin coated vesicle (CCV) machinery
Child terms with annotated genes: Vesicle trafficking > post-Golgi trafficking > clathrin coated vesicle (CCV) machinery > AP-2 cargo adaptor complex > large subunit alpha (AP2A) (1); Vesicle trafficking > post-Golgi trafficking > clathrin coated vesicle (CCV) machinery > AP-2 cargo adaptor complex > large subunit beta (AP1/2B) (1); Vesicle trafficking > post-Golgi trafficking > clathrin coated vesicle (CCV) machinery > AP-2 cargo adaptor complex > medium subunit mu (AP2M) (1)
